AGORA2 Weissella koreensis KCTC 3621: Pentose and glucuronate interconversions
Organism: Weissella koreensis KCTC 3621
9 reactions and 10 genes.

- L-arabinitol + NADP+ ⇌ L-arabinose + H+ + NADPH in the cytosol. L-arabinitol:NADP oxidoreductase (EC 1.1.1.21), encoded by JC2156_RS08190 or JC2156_RS06205 or JC2156_RS02110. MetaNetX MNXR757.
- L-arabinose ⇌ L-Ribulose in the cytosol. L-arabinose isomerase (EC 5.3.1.4), encoded by JC2156_RS06215. MetaNetX MNXR5440.
- D-glucuronate ⇌ D-Fructuronate in the cytosol. glucuronate isomerase (D-glucuronate) (EC 5.3.1.12), encoded by JC2156_RS00745. MetaNetX MNXR2849.
- D-Mannonate + NAD+ ⇌ D-Fructuronate + H+ + NADH in the cytosol. Mannonate oxidoreductase (EC 1.1.1.57), encoded by JC2156_RS00715. MetaNetX MNXR3421.
- D-Galacturonate ⇌ D-Tagaturonate in the cytosol. glucuronate isomerase (D-galacturonate) (EC 5.3.1.12), encoded by JC2156_RS00745. MetaNetX MNXR84894.
- D-Mannonate → 2-Dehydro-3-deoxy-D-gluconate + H2O in the cytosol. D-mannonate hydrolyase (EC 4.2.1.8), encoded by JC2156_RS00720. MetaNetX MNXR3617.
- 2-Dehydro-3-deoxy-D-gluconate + ATP → 2-Dehydro-3-deoxy-D-gluconate 6-phosphate + ADP + H+ in the cytosol. 2-dehydro-3-deoxygluconokinase (EC 2.7.1.178, 2.7.1.45), encoded by JC2156_RS00695.
- L-Ribulose 5-phosphate ⇌ D-xylulose 5-phosphate(2-) in the cytosol. L-ribulose-phosphate 4-epimerase (EC 5.1.3.4), encoded by JC2156_RS06220. MetaNetX MNXR4588.
- aldehydo-D-xylose ⇌ D-xylulose in the cytosol. xylose isomerase (EC 5.3.1.5), encoded by JC2156_RS00780. MetaNetX MNXR93714.